Protein translocation > nucleus > nucleocytoplasmic transport > nuclear transport receptor activities > import karyopherin (IMB1)
Chenopodium quinoa, MapMan bin assignment (MapMan store resource 546)

Identifier: 23.5.2.1.1
Parent bin: Protein translocation > nucleus > nucleocytoplasmic transport > nuclear transport receptor activities

Genes assigned to this bin (4):
aur62006069-ra, aur62030508-ra, aur62030785-ra, aur62035557-ra
